Organism: Corynebacterium incognitum. Proteins placed by automatic annotation (unreviewed entries).

Sub-pathway: protein N(6)-(lipoyl)lysine from octanoyl-[acyl-carrier-protein]
Step 1 of 2: lipoyl(octanoyl) transferase (EC 2.3.1.181). Genes: lipB (H0194_02310, A0A7G7CQM9)
  octanoyl-[ACP] + L-lysyl-[protein] = N(6)-octanoyl-L-lysyl-[protein] + holo-[ACP] + H(+) [RHEA:17665]
Step 2 of 2: lipoyl synthase (EC 2.8.1.8). Genes: lipA (H0194_02315, A0A7G7CS93)
  [[Fe-S] cluster scaffold protein carrying a second [4Fe-4S](2+) cluster] + N(6)-octanoyl-L-lysyl-[protein] + 2 oxidized [2Fe-2S]-[ferredoxin] + 2 S-adenosyl-L-methionine + 4 H(+) = [[Fe-S] cluster scaffold protein] + N(6)-[(R)-dihydrolipoyl]-L-lysyl-[protein] + 4 Fe(3+) + 2 hydrogen sulfide + 2 5'-deoxyadenosine + 2 L-methionine + 2 reduced [2Fe-2S]-[ferredoxin] [RHEA:16585]

Pathway: protein lipoylation via endogenous pathway (protein modification) in Corynebacterium incognitum.
